Organism: Chitinophaga arvensicola. Proteins placed by automatic annotation (unreviewed entries).

Member: aldose 1-epimerase (EC 5.1.3.3). Genes: SAMN04488122_2896 (A0A1I0RJD4)
  alpha-D-glucose = beta-D-glucose [RHEA:10264]

Pathway: hexose metabolism (carbohydrate metabolism) in Chitinophaga arvensicola.
